# Cell cycle organisation > organellar DNA replication > RNA primer removal > plastidial RNA exonuclease

Organism: Eucalyptus grandis
Source: MapMan bin assignment (PLAZA 5.0)

Genes assigned to this bin (1):
- LOC104450782 (5'-3' exonuclease)

Identifier: 13.5.6.1
Parent bin: Cell cycle organisation > organellar DNA replication > RNA primer removal
